EMBL GEMs Stackebrandtia nassauensis DSM 44728: Glycerophospholipid metabolism
Organism: Stackebrandtia nassauensis DSM 44728
82 reactions and 19 genes.
The model file names no subsystems; reactions are grouped by the subsystem or pathway that their identifiers have in BiGG, VMH, KEGG or MetaCyc, so a group may be only a fragment of its pathway.

1. Diacylglycerol kinase (n-C16:0) (DAGK160), EC 2.7.1.107
   1,2-Diacyl-sn-glycerol (dihexadecanoyl, n-C16:0) + ATP → ADP + H+ + 1,2-dihexadecanoyl-sn-glycerol 3-phosphate  (cytosol)
   Genes: WP_013020368.1

2. CDP-diacylglycerol synthetase (n-C16:0) (DASYN160), EC 2.7.7.41
   CTP + H+ + 1,2-dihexadecanoyl-sn-glycerol 3-phosphate → CDP-1,2-dihexadecanoylglycerol + Diphosphate  (cytosol)
   Genes: WP_013017464.1

3. Phosphatidylglycerol synthase (n-C16:0) (PGSA160), EC 2.7.8.5
   CDP-1,2-dihexadecanoylglycerol + Glycerol 3-phosphate → CMP + H+ + Phosphatidylglycerophosphate (dihexadecanoyl, n-C16:0)  (cytosol)
   Genes: WP_013018972.1 or WP_013019481.1

4. Phosphatidylserine syntase (n-C16:0) (PSSA160), EC 2.7.8.8
   CDP-1,2-dihexadecanoylglycerol + L-Serine → CMP + H+ + Phosphatidylserine (dihexadecanoyl, n-C16:0)  (cytosol)
   Genes: WP_013016379.1

5. Phosphatidylserine decarboxylase (n-C16:0) (PSD160), EC 4.1.1.65
   H+ + Phosphatidylserine (dihexadecanoyl, n-C16:0) → CO2 + Phosphatidylethanolamine (dihexadecanoyl, n-C16:0)  (cytosol)
   Genes: WP_013021502.1

6. Diacylglycerol kinase (n-C18:0) (DAGK180)
   1,2-Diacyl-sn-glycerol (dioctadecanoyl, n-C18:0) + ATP → ADP + H+ + 1,2-dioctadecanoyl-sn-glycerol 3-phosphate  (cytosol)
   Genes: WP_013020368.1

7. CDP-diacylglycerol synthetase (n-C18:0) (DASYN180), EC 2.7.7.41
   CTP + H+ + 1,2-dioctadecanoyl-sn-glycerol 3-phosphate → CDP-1,2-dioctadecanoylglycerol + Diphosphate  (cytosol)

8. Phosphatidylserine syntase (n-C18:0) (PSSA180), EC 2.7.8.8
   CDP-1,2-dioctadecanoylglycerol + L-Serine → CMP + H+ + Phosphatidylserine (dioctadecanoyl, n-C18:0)  (cytosol)
   Genes: WP_013016379.1

9. Phosphatidylserine decarboxylase (n-C18:0) (PSD180), EC 4.1.1.65
   H+ + Phosphatidylserine (dioctadecanoyl, n-C18:0) → CO2 + Phosphatidylethanolamine (dioctadecanoyl, n-C18:0)  (cytosol)
   Genes: WP_013021502.1

10. Glycerophosphodiester phosphodiesterase (Glycerophosphocholine) (GPDDA1), EC 3.1.4.46
   Sn-Glycero-3-phosphocholine + H2O → Choline + Glycerol 3-phosphate + H+  (cytosol)
   Genes: WP_013015514.1 or WP_013019593.1 or WP_013021248.1

11. Glycerol-3-phosphate acyltransferase (C12:0) (G3PAT120), EC 2.3.1.15
   Dodecanoyl-ACP (n-C12:0ACP) + Glycerol 3-phosphate → 1-dodecanoyl-sn-glycerol 3-phosphate + Acyl carrier protein  (cytosol)

12. 1-tetradecanoyl-sn-glycerol 3-phosphate O-acyltransferase (n-C12:0) (AGPAT120), EC 2.3.1.51
   1-dodecanoyl-sn-glycerol 3-phosphate + Dodecanoyl-ACP (n-C12:0ACP) → Acyl carrier protein + 1,2-didodecanoyl-sn-glycerol 3-phosphate  (cytosol)
   Genes: WP_013016403.1 or WP_013018950.1

13. Phosphatidate phosphatase (n-C12:0) (PAPA120)
   H2O + 1,2-didodecanoyl-sn-glycerol 3-phosphate → 1,2-Diacyl-sn-glycerol (didodecanoyl, n-C12:0) + Phosphate  (cytosol)

14. Diacylglycerol kinase (n-C12:0) (DAGK120)
   1,2-Diacyl-sn-glycerol (didodecanoyl, n-C12:0) + ATP → ADP + H+ + 1,2-didodecanoyl-sn-glycerol 3-phosphate  (cytosol)
   Genes: WP_013020368.1

15. Glycerol-3-phosphate acyltransferase (C14:0) (G3PAT140), EC 2.3.1.15
   Glycerol 3-phosphate + Myristoyl-ACP (n-C14:0ACP) → 1-tetradecanoyl-sn-glycerol 3-phosphate + Acyl carrier protein  (cytosol)

16. 1-tetradecanoyl-sn-glycerol 3-phosphate O-acyltransferase (n-C14:0) (AGPAT140), EC 2.3.1.51
   1-tetradecanoyl-sn-glycerol 3-phosphate + Myristoyl-ACP (n-C14:0ACP) → Acyl carrier protein + 1,2-ditetradecanoyl-sn-glycerol 3-phosphate  (cytosol)
   Genes: WP_013016403.1 or WP_013018950.1

17. Phosphatidate phosphatase (n-C14:0) (PAPA140)
   H2O + 1,2-ditetradecanoyl-sn-glycerol 3-phosphate → 1,2-Diacyl-sn-glycerol (ditetradecanoyl, n-C14:0) + Phosphate  (cytosol)

18. Diacylglycerol kinase (n-C14:0) (DAGK140)
   1,2-Diacyl-sn-glycerol (ditetradecanoyl, n-C14:0) + ATP → ADP + H+ + 1,2-ditetradecanoyl-sn-glycerol 3-phosphate  (cytosol)
   Genes: WP_013020368.1

19. Glycerol-3-phosphate acyltransferase (C14:1) (G3PAT141), EC 2.3.1.15
   Glycerol 3-phosphate + Cis-tetradec-7-enoyl-[acyl-carrier protein] (n-C14:1) → 1-tetradec-7-enoyl-sn-glycerol 3-phosphate + Acyl carrier protein  (cytosol)

20. 1-tetradec-7-enoyl-sn-glycerol 3-phosphate O-acyltransferase (n-C14:1) (AGPAT141), EC 2.3.1.51
   1-tetradec-7-enoyl-sn-glycerol 3-phosphate + Cis-tetradec-7-enoyl-[acyl-carrier protein] (n-C14:1) → Acyl carrier protein + 1,2-ditetradec-7-enoyl-sn-glycerol 3-phosphate  (cytosol)
   Genes: WP_013018950.1

21. Phosphatidate phosphatase (n-C14:1) (PAPA141)
   H2O + 1,2-ditetradec-7-enoyl-sn-glycerol 3-phosphate → 1,2-Diacyl-sn-glycerol (ditetradec-7-enoyl, n-C14:1) + Phosphate  (cytosol)

22. Diacylglycerol kinase (n-C14:1) (DAGK141)
   1,2-Diacyl-sn-glycerol (ditetradec-7-enoyl, n-C14:1) + ATP → ADP + H+ + 1,2-ditetradec-7-enoyl-sn-glycerol 3-phosphate  (cytosol)
   Genes: WP_013020368.1

23. Glycerol-3-phosphate acyltransferase (C16:0) (G3PAT160), EC 2.3.1.15
   Glycerol 3-phosphate + Palmitoyl-ACP (n-C16:0ACP) → 1-hexadecanoyl-sn-glycerol 3-phosphate + Acyl carrier protein  (cytosol)

24. 1-hexadecanoyl-sn-glycerol 3-phosphate O-acyltransferase (n-C16:0) (AGPAT160), EC 2.3.1.51
   1-hexadecanoyl-sn-glycerol 3-phosphate + Palmitoyl-ACP (n-C16:0ACP) → Acyl carrier protein + 1,2-dihexadecanoyl-sn-glycerol 3-phosphate  (cytosol)
   Genes: WP_013016403.1 or WP_013018950.1 or WP_013020148.1

25. Glycerol-3-phosphate acyltransferase (C16:1) (G3PAT161), EC 2.3.1.15
   Glycerol 3-phosphate + Cis-hexadec-9-enoyl-[acyl-carrier protein] (n-C16:1) → 1-hexadec-9-enoyl-sn-glycerol 3-phosphate + Acyl carrier protein  (cytosol)

26. 1-hexadec-7-enoyl-sn-glycerol 3-phosphate O-acyltransferase (n-C16:1) (AGPAT161), EC 2.3.1.51
   1-hexadec-9-enoyl-sn-glycerol 3-phosphate + Cis-hexadec-9-enoyl-[acyl-carrier protein] (n-C16:1) → Acyl carrier protein + 1,2-dihexadec-9-enoyl-sn-glycerol 3-phosphate  (cytosol)
   Genes: WP_013016403.1 or WP_013018950.1

27. Phosphatidate phosphatase (n-C16:1) (PAPA161)
   H2O + 1,2-dihexadec-9-enoyl-sn-glycerol 3-phosphate → 1,2-Diacyl-sn-glycerol (dihexadec-9-enoyl, n-C16:1) + Phosphate  (cytosol)

28. Diacylglycerol kinase (n-C16:1) (DAGK161)
   1,2-Diacyl-sn-glycerol (dihexadec-9-enoyl, n-C16:1) + ATP → ADP + H+ + 1,2-dihexadec-9-enoyl-sn-glycerol 3-phosphate  (cytosol)
   Genes: WP_013020368.1

29. Glycerol-3-phosphate acyltransferase (C18:0) (G3PAT180), EC 2.3.1.15
   Glycerol 3-phosphate + Octadecanoyl-ACP (n-C18:0ACP) → 1-octadecanoyl-sn-glycerol 3-phosphate + Acyl carrier protein  (cytosol)

30. 1-octadecanoyl-sn-glycerol 3-phosphate O-acyltransferase (n-C18:0) (AGPAT180), EC 2.3.1.51
   1-octadecanoyl-sn-glycerol 3-phosphate + Octadecanoyl-ACP (n-C18:0ACP) → Acyl carrier protein + 1,2-dioctadecanoyl-sn-glycerol 3-phosphate  (cytosol)
   Genes: WP_013016403.1 or WP_013018950.1

31. Glycerol-3-phosphate acyltransferase (C18:1) (G3PAT181), EC 2.3.1.15
   Glycerol 3-phosphate + Cis-octadec-11-enoyl-[acyl-carrier protein] (n-C18:1) → 1-octadec-11-enoyl-sn-glycerol 3-phosphate + Acyl carrier protein  (cytosol)

32. 1-octadec-7-enoyl-sn-glycerol 3-phosphate O-acyltransferase (n-C18:1) (AGPAT181), EC 2.3.1.51
   1-octadec-11-enoyl-sn-glycerol 3-phosphate + Cis-octadec-11-enoyl-[acyl-carrier protein] (n-C18:1) → Acyl carrier protein + 1,2-dioctadec-11-enoyl-sn-glycerol 3-phosphate  (cytosol)
   Genes: WP_013016403.1 or WP_013018950.1

33. Phosphatidate phosphatase (n-C18:1) (PAPA181)
   H2O + 1,2-dioctadec-11-enoyl-sn-glycerol 3-phosphate → 1,2-Diacyl-sn-glycerol (dioctadec-11-enoyl, n-C18:1) + Phosphate  (cytosol)

34. Diacylglycerol kinase (n-C18:1) (DAGK181)
   1,2-Diacyl-sn-glycerol (dioctadec-11-enoyl, n-C18:1) + ATP → ADP + H+ + 1,2-dioctadec-11-enoyl-sn-glycerol 3-phosphate  (cytosol)
   Genes: WP_013020368.1

35. Glycerol-3-phosphate dehydrogenase (NAD) (G3PD1), EC 1.1.1.94
   Glycerol 3-phosphate + NAD+ ⇌ Dihydroxyacetone phosphate + H+ + NADH  (cytosol)
   Genes: WP_013015320.1 or WP_086013286.1

36. Glycerophosphodiester phosphodiesterase (Glycerophosphocholine) (GPDDA1pp), EC 3.1.4.46
   Sn-Glycero-3-phosphocholine + H2O → Choline + Glycerol 3-phosphate + H+  (periplasm)

37. Lysophospholipase L2 (2-acylglycerophosphotidate, n-C12:0) (LPLIPAL2A120), EC 3.1.1.5
   2-dodecanoyl-sn-glycerol 3-phosphate + H2O → Dodecanoate (n-C12:0) + Glycerol 3-phosphate + 2 H+  (cytosol)

38. 2-acyl-glycerophospho-ethanolamine acyltransferase (n-C12:0) (2AGPEAT120)
   2-Acyl-sn-glycero-3-phosphoethanolamine (n-C12:0) + ATP + Dodecanoate (n-C12:0) → AMP + Phosphatidylethanolamine (didodecanoyl, n-C12:0) + Diphosphate  (cytosol)
   Genes: WP_013020081.1

39. 2-acyl-glycerophospho-glycerol acyltransferase (n-C12:0) (2AGPGAT120)
   2-Acyl-sn-glycero-3-phosphoglycerol (n-C12:0) + ATP + Dodecanoate (n-C12:0) → AMP + Phosphatidylglycerol (didodecanoyl, n-C12:0) + Diphosphate  (cytosol)
   Genes: WP_013020081.1

40. Lysophospholipase L2 (2-acylglycerophosphotidate, n-C14:0) (LPLIPAL2A140), EC 3.1.1.5
   2-tetradecanoyl-sn-glycerol 3-phosphate + H2O → Glycerol 3-phosphate + 2 H+ + Tetradecanoate (n-C14:0)  (cytosol)

41. 2-acyl-glycerophospho-ethanolamine acyltransferase (n-C14:0) (2AGPEAT140)
   2-Acyl-sn-glycero-3-phosphoethanolamine (n-C14:0) + ATP + Tetradecanoate (n-C14:0) → AMP + Phosphatidylethanolamine (ditetradecanoyl, n-C14:0) + Diphosphate  (cytosol)
   Genes: WP_013020081.1

42. 2-acyl-glycerophospho-glycerol acyltransferase (n-C14:0) (2AGPGAT140)
   2-Acyl-sn-glycero-3-phosphoglycerol (n-C14:0) + ATP + Tetradecanoate (n-C14:0) → AMP + Phosphatidylglycerol (ditetradecanoyl, n-C14:0) + Diphosphate  (cytosol)
   Genes: WP_013020081.1

43. Lysophospholipase L2 (2-acylglycerophosphotidate, n-C14:1) (LPLIPAL2A141), EC 3.1.1.5
   2-tetradec-7-enoyl-sn-glycerol 3-phosphate + H2O → Glycerol 3-phosphate + 2 H+ + Tetradecenoate (n-C14:1)  (cytosol)

44. 2-acyl-glycerophospho-ethanolamine acyltransferase (n-C14:1) (2AGPEAT141)
   2-Acyl-sn-glycero-3-phosphoethanolamine (n-C14:1) + ATP + Tetradecenoate (n-C14:1) → AMP + Phosphatidylethanolamine (ditetradec-7-enoyl, n-C14:1) + Diphosphate  (cytosol)
   Genes: WP_013020081.1

45. 2-acyl-glycerophospho-glycerol acyltransferase (n-C14:1) (2AGPGAT141)
   2-Acyl-sn-glycero-3-phosphoglycerol (n-C14:1) + ATP + Tetradecenoate (n-C14:1) → AMP + Phosphatidylglycerol (ditetradec-7-enoyl, n-C14:1) + Diphosphate  (cytosol)
   Genes: WP_013020081.1

46. Lysophospholipase L2 (2-acylglycerophosphotidate, n-C16:1) (LPLIPAL2A161)
   2-hexadec-9-enoyl-sn-glycerol 3-phosphate + H2O → Glycerol 3-phosphate + 2 H+ + Hexadecenoate (n-C16:1)  (cytosol)

47. 2-acyl-glycerophospho-ethanolamine acyltransferase (n-C16:1) (2AGPEAT161)
   2-Acyl-sn-glycero-3-phosphoethanolamine (n-C16:1) + ATP + Hexadecenoate (n-C16:1) → AMP + Phosphatidylethanolamine (dihexadec-9enoyl, n-C16:1) + Diphosphate  (cytosol)
   Genes: WP_013020081.1

48. 2-acyl-glycerophospho-glycerol acyltransferase (n-C16:1) (2AGPGAT161)
   2-Acyl-sn-glycero-3-phosphoglycerol (n-C16:1) + ATP + Hexadecenoate (n-C16:1) → AMP + Phosphatidylglycerol (dihexadec-9-enoyl, n-C16:1) + Diphosphate  (cytosol)
   Genes: WP_013020081.1

49. Lysophospholipase L2 (2-acylglycerophosphotidate, n-C18:1) (LPLIPAL2A181)
   2-octadec-11-enoyl-sn-glycerol 3-phosphate + H2O → Glycerol 3-phosphate + 2 H+ + Octadecenoate (n-C18:1)  (cytosol)

50. 2-acyl-glycerophospho-ethanolamine acyltransferase (n-C18:1) (2AGPEAT181)
   2-Acyl-sn-glycero-3-phosphoethanolamine (n-C18:1) + ATP + Octadecenoate (n-C18:1) → AMP + Phosphatidylethanolamine (dioctadec-11-enoyl, n-C18:1) + Diphosphate  (cytosol)
   Genes: WP_013020081.1

51. 2-acyl-glycerophospho-glycerol acyltransferase (n-C18:1) (2AGPGAT181)
   2-Acyl-sn-glycero-3-phosphoglycerol (n-C18:1) + ATP + Octadecenoate (n-C18:1) → AMP + Phosphatidylglycerol (dioctadec-11-enoyl, n-C18:1) + Diphosphate  (cytosol)
   Genes: WP_013020081.1

52. Lysophospholipase L2 (2-acylglycerophosphoethanolamine, n-C16:0) (LPLIPAL2E160), EC 3.1.1.5
   2-Acyl-sn-glycero-3-phosphoethanolamine (n-C16:0) + H2O → Sn-Glycero-3-phosphoethanolamine + H+ + Hexadecanoate (n-C16:0)  (cytosol)
   Genes: WP_013019585.1

53. Glycerophosphodiester phosphodiesterase (Glycerophosphoethanolamine) (GPDDA2), EC 3.1.4.46
   Sn-Glycero-3-phosphoethanolamine + H2O → Ethanolamine + Glycerol 3-phosphate + H+  (cytosol)
   Genes: WP_013015514.1 or WP_013016141.1 or WP_013018218.1 or WP_013019593.1 or WP_013021248.1 or WP_041625323.1

54. 2-acyl-glycerophospho-ethanolamine acyltransferase (n-C16:0) (2AGPEAT160), EC 2.3.1.40
   2-Acyl-sn-glycero-3-phosphoethanolamine (n-C16:0) + ATP + Hexadecanoate (n-C16:0) → AMP + Phosphatidylethanolamine (dihexadecanoyl, n-C16:0) + Diphosphate  (cytosol)
   Genes: WP_013020081.1

55. 2-acyl-glycerophospho-glycerol acyltransferase (n-C16:0) (2AGPGAT160)
   2-Acyl-sn-glycero-3-phosphoglycerol (n-C16:0) + ATP + Hexadecanoate (n-C16:0) → AMP + Phosphatidylglycerol (dihexadecanoyl, n-C16:0) + Diphosphate  (cytosol)
   Genes: WP_013020081.1

56. Lysophospholipase L2 (2-acylglycerophosphoethanolamine, n-C18:0) (LPLIPAL2E180), EC 3.1.1.5
   2-Acyl-sn-glycero-3-phosphoethanolamine (n-C18:0) + H2O → Sn-Glycero-3-phosphoethanolamine + H+ + Octadecanoate (n-C18:0)  (cytosol)
   Genes: WP_013019585.1

57. 2-acyl-glycerophospho-ethanolamine acyltransferase (n-C18:0) (2AGPEAT180), EC 2.3.1.40
   2-Acyl-sn-glycero-3-phosphoethanolamine (n-C18:0) + ATP + Octadecanoate (n-C18:0) → AMP + Phosphatidylethanolamine (dioctadecanoyl, n-C18:0) + Diphosphate  (cytosol)
   Genes: WP_013020081.1

58. 2-acyl-glycerophospho-glycerol acyltransferase (n-C18:0) (2AGPGAT180)
   2-Acyl-sn-glycero-3-phosphoglycerol (n-C18:0) + ATP + Octadecanoate (n-C18:0) → AMP + Phosphatidylglycerol (dioctadecanoyl, n-C18:0) + Diphosphate  (cytosol)
   Genes: WP_013020081.1

59. Lysophospholipase L2 (2-acylglycerophosphoglycerol, n-C16:0) (LPLIPAL2G160)
   2-Acyl-sn-glycero-3-phosphoglycerol (n-C16:0) + H2O → Glycerophosphoglycerol + H+ + Hexadecanoate (n-C16:0)  (cytosol)

60. Glycerophosphodiester phosphodiesterase (Glycerophosphoglycerol) (GPDDA4), EC 3.1.4.46
   Glycerophosphoglycerol + H2O → Glycerol + Glycerol 3-phosphate + H+  (cytosol)
   Genes: WP_013015514.1 or WP_013019593.1 or WP_013021248.1

61. Phosphatidate phosphatase (periplasmic, n-C16:0) (PAPA160pp), EC 3.1.3.4
   H2O + 1,2-dihexadecanoyl-sn-glycerol 3-phosphate → 1,2-Diacyl-sn-glycerol (dihexadecanoyl, n-C16:0) + Phosphate  (periplasm)

62. Phosphatidate phosphatase (periplasmic, n-C18:0) (PAPA180pp)
   H2O + 1,2-dioctadecanoyl-sn-glycerol 3-phosphate → 1,2-Diacyl-sn-glycerol (dioctadecanoyl, n-C18:0) + Phosphate  (periplasm)

63. Phosphatidylglycerol phosphate phosphatase (periplasm, n-C16:0) (PGPP160pp), EC 3.1.3.27
   H2O + Phosphatidylglycerophosphate (dihexadecanoyl, n-C16:0) → Phosphatidylglycerol (dihexadecanoyl, n-C16:0) + Phosphate  (periplasm)

64. Phospholipase A1 (phosphatidylglycerol, n-C16:0) (periplasm) (PLIPA1G160pp)
   H2O + Phosphatidylglycerol (dihexadecanoyl, n-C16:0) → 2-Acyl-sn-glycero-3-phosphoglycerol (n-C16:0) + H+ + Hexadecanoate (n-C16:0)  (periplasm)

65. Phospholipase A1 (phosphatidate, n-C12:0) (periplasm) (PLIPA1A120pp), EC 3.1.1.32
   H2O + 1,2-didodecanoyl-sn-glycerol 3-phosphate → 2-dodecanoyl-sn-glycerol 3-phosphate + Dodecanoate (n-C12:0)  (periplasm)

66. Phospholipase A1 (phosphatidate, n-C14:0) (periplasm) (PLIPA1A140pp), EC 3.1.1.32
   H2O + 1,2-ditetradecanoyl-sn-glycerol 3-phosphate → 2-tetradecanoyl-sn-glycerol 3-phosphate + Tetradecanoate (n-C14:0)  (periplasm)

67. Phospholipase A1 (phosphatidate, n-C14:1) (periplasm) (PLIPA1A141pp), EC 3.1.1.32
   H2O + 1,2-ditetradec-7-enoyl-sn-glycerol 3-phosphate → 2-tetradec-7-enoyl-sn-glycerol 3-phosphate + Tetradecenoate (n-C14:1)  (periplasm)

68. Phospholipase A1 (phosphatidate, n-C16:1) (periplasm) (PLIPA1A161pp)
   H2O + 1,2-dihexadec-9-enoyl-sn-glycerol 3-phosphate → 2-hexadec-9-enoyl-sn-glycerol 3-phosphate + Hexadecenoate (n-C16:1)  (periplasm)

69. Phospholipase A1 (phosphatidate, n-C18:1) (periplasm) (PLIPA1A181pp)
   H2O + 1,2-dioctadec-11-enoyl-sn-glycerol 3-phosphate → 2-octadec-11-enoyl-sn-glycerol 3-phosphate + Octadecenoate (n-C18:1)  (periplasm)

70. Phospholipase A1 (phosphatidylethanolamine, n-C12:0) (periplasm) (PLIPA1E120pp)
   H2O + Phosphatidylethanolamine (didodecanoyl, n-C12:0) → 2-Acyl-sn-glycero-3-phosphoethanolamine (n-C12:0) + Dodecanoate (n-C12:0) + H+  (periplasm)

71. Phospholipase A1 (phosphatidylethanolamine, n-C14:0) (periplasm) (PLIPA1E140pp)
   H2O + Phosphatidylethanolamine (ditetradecanoyl, n-C14:0) → 2-Acyl-sn-glycero-3-phosphoethanolamine (n-C14:0) + H+ + Tetradecanoate (n-C14:0)  (periplasm)

72. Phospholipase A1 (phosphatidylethanolamine, n-C14:1) (periplasm) (PLIPA1E141pp)
   H2O + Phosphatidylethanolamine (ditetradec-7-enoyl, n-C14:1) → 2-Acyl-sn-glycero-3-phosphoethanolamine (n-C14:1) + H+ + Tetradecenoate (n-C14:1)  (periplasm)

73. Phospholipase A1 (phosphatidylethanolamine, n-C16:0) (periplasm) (PLIPA1E160pp), EC 3.1.1.32
   H2O + Phosphatidylethanolamine (dihexadecanoyl, n-C16:0) → 2-Acyl-sn-glycero-3-phosphoethanolamine (n-C16:0) + H+ + Hexadecanoate (n-C16:0)  (periplasm)

74. Phospholipase A1 (phosphatidylethanolamine, n-C16:1) (periplasm) (PLIPA1E161pp)
   H2O + Phosphatidylethanolamine (dihexadec-9enoyl, n-C16:1) → 2-Acyl-sn-glycero-3-phosphoethanolamine (n-C16:1) + H+ + Hexadecenoate (n-C16:1)  (periplasm)

75. Phospholipase A1 (phosphatidylethanolamine, n-C18:0) (periplasm) (PLIPA1E180pp), EC 3.1.1.32
   H2O + Phosphatidylethanolamine (dioctadecanoyl, n-C18:0) → 2-Acyl-sn-glycero-3-phosphoethanolamine (n-C18:0) + H+ + Octadecanoate (n-C18:0)  (periplasm)

76. Phospholipase A1 (phosphatidylethanolamine, n-C18:1) (periplasm) (PLIPA1E181pp)
   H2O + Phosphatidylethanolamine (dioctadec-11-enoyl, n-C18:1) → 2-Acyl-sn-glycero-3-phosphoethanolamine (n-C18:1) + H+ + Octadecenoate (n-C18:1)  (periplasm)

77. Phospholipase A1 (phosphatidylglycerol, n-C12:0) (periplasm) (PLIPA1G120pp)
   H2O + Phosphatidylglycerol (didodecanoyl, n-C12:0) → 2-Acyl-sn-glycero-3-phosphoglycerol (n-C12:0) + Dodecanoate (n-C12:0) + H+  (periplasm)

78. Phospholipase A1 (phosphatidylglycerol, n-C14:0) (periplasm) (PLIPA1G140pp)
   H2O + Phosphatidylglycerol (ditetradecanoyl, n-C14:0) → 2-Acyl-sn-glycero-3-phosphoglycerol (n-C14:0) + H+ + Tetradecanoate (n-C14:0)  (periplasm)

79. Phospholipase A1 (phosphatidylglycerol, n-C14:1) (periplasm) (PLIPA1G141pp)
   H2O + Phosphatidylglycerol (ditetradec-7-enoyl, n-C14:1) → 2-Acyl-sn-glycero-3-phosphoglycerol (n-C14:1) + H+ + Tetradecenoate (n-C14:1)  (periplasm)

80. Phospholipase A1 (phosphatidylglycerol, n-C16:1) (periplasm) (PLIPA1G161pp)
   H2O + Phosphatidylglycerol (dihexadec-9-enoyl, n-C16:1) → 2-Acyl-sn-glycero-3-phosphoglycerol (n-C16:1) + H+ + Hexadecenoate (n-C16:1)  (periplasm)

81. Phospholipase A1 (phosphatidylglycerol, n-C18:0) (periplasm) (PLIPA1G180pp)
   H2O + Phosphatidylglycerol (dioctadecanoyl, n-C18:0) → 2-Acyl-sn-glycero-3-phosphoglycerol (n-C18:0) + H+ + Octadecanoate (n-C18:0)  (periplasm)

82. Phospholipase A1 (phosphatidylglycerol, n-C18:1) (periplasm) (PLIPA1G181pp)
   H2O + Phosphatidylglycerol (dioctadec-11-enoyl, n-C18:1) → 2-Acyl-sn-glycero-3-phosphoglycerol (n-C18:1) + H+ + Octadecenoate (n-C18:1)  (periplasm)